Archaeal ribosomal proteins in Paludicola MB14-C6

Genome GCF_030908625.1 (Clostridia); 2 of 33 orthologous groups present.

- RPL14A, Ribosomal protein L14E/L6E/L27E (COG2163): RBG61_RS05715 (WP_307946618.1, 88 aa)
- RPL30E, Ribosomal protein L30E (COG1911): RBG61_RS13625 (WP_307944401.1, 111 aa)
Not found in this genome: Rpl7Ae (COG1358), RPP1A (COG2058), RPL13 (COG4352), RPL15A (COG1632), RPL18A (COG1727), RPL19A (COG2147), RPL20A (COG2157), RPL21A (COG2139), RPL24A (COG2075), RPL31A (COG2097), Rpl32e (COG1717), RPL34A (COG2174), Rpl35A (COG2451), RPL43A (COG1997), RPL37A (COG2126), RPL39 (COG2167), RPL40A (COG1552), RPL42A (COG1631), RPS3A (COG1890), RPS4A (COG1471), RPS6A (COG2125), RPS8A (COG2007), RPS17A (COG1383), RPS19A (COG2238), RPS24A (COG2004), RPS25 (COG4901), RPS26B (COG4830), RPS27ae (COG1998), RPS27A (COG2051), RPS28A (COG2053), RPS30 (COG4919)
